A KEGG organism pathway
Organism: Flaviramulus sp. BrNp1-15 (Prokaryotes > Bacteria > Bacteroidota > Flaviramulus)
Derived from the reference map by orthology, which does not show that the pathway is active here.

Reactions
  Chloroacetaldehyde => Chloroacetic acid. Chloroacetaldehyde + NAD+ + H2O <=> Chloroacetic acid + NADH + H+ (R05286, EC 1.2.1.3). Catalysed by aldehyde dehydrogenase (NAD+): MBM09_08535.
  Chloroacetic acid => Glycolate. Chloroacetic acid + H2O <=> Glycolate + Hydrochloric acid (R05287, EC 3.8.1.2). Catalysed by 2-haloacid dehalogenase: MBM09_10370.
  trans-3-Chloroallyl aldehyde => trans-3-Chloroacrylic acid. trans-3-Chloroallyl aldehyde + H2O <=> trans-3-Chloroacrylic acid + 2 H+ (R05237, EC 1.2.1.3). Catalysed by aldehyde dehydrogenase (NAD+): MBM09_08535.
  cis-3-Chloroallyl aldehyde => cis-3-Chloroacrylic acid. cis-3-Chloroallyl aldehyde + H2O <=> cis-3-Chloroacrylic acid + 2 H+ (R05238, EC 1.2.1.3). Catalysed by aldehyde dehydrogenase (NAD+): MBM09_08535.

The pathway described above: Chloroalkane and chloroalkene degradation - Flaviramulus sp. BrNp1-15
KEGG pathway sabu00625
Class: Metabolism > Xenobiotics biodegradation and metabolism
